Organism: Aspergillus hiratsukae. Proteins placed by automatic annotation (unreviewed entries).

Member: UDP-glucose--hexose-1-phosphate uridylyltransferase (EC 2.7.7.12). Genes: CNMCM5793_003401 (A0A8H6PEI2)
  alpha-D-galactose 1-phosphate + UDP-alpha-D-glucose = alpha-D-glucose 1-phosphate + UDP-alpha-D-galactose [RHEA:13989]
Member: UDP-glucose 4-epimerase (EC 5.1.3.2). Genes: CNMCM5793_004240 (A0A8H6PES5)
  UDP-alpha-D-glucose = UDP-alpha-D-galactose [RHEA:22168]

Pathway: galactose metabolism (carbohydrate metabolism) in Aspergillus hiratsukae.
